Selenocysteinyl-tRNA(Sec) biosynthesis in Cohnella zeiphila

Class: Aminoacyl-tRNA biosynthesis. Proteins placed by automatic annotation (unreviewed entries).

Sub-pathway: L-seryl-tRNA(Sec) from L-serine and tRNA(Sec)
Step 1 of 1: serine--tRNA ligase (EC 6.1.1.11). Genes: serS (H7C18_24090, A0A7X0SQ98)
  tRNA(Sec) + L-serine + ATP = L-seryl-tRNA(Sec) + AMP + diphosphate + H(+) [RHEA:42580]
  tRNA(Ser) + L-serine + ATP = L-seryl-tRNA(Ser) + AMP + diphosphate + H(+) [RHEA:12292]
